Riboflavin biosynthesis in Rodentibacter rarus

Class: Cofactor biosynthesis. Proteins placed by automatic annotation (unreviewed entries).

Sub-pathway: 2-hydroxy-3-oxobutyl phosphate from D-ribulose 5-phosphate
Step 1 of 1: 3,4-dihydroxy-2-butanone-4-phosphate synthase (EC 4.1.99.12). Genes: ribB (BKK50_00710, A0A1V3ISN4)
  D-ribulose 5-phosphate = (2S)-2-hydroxy-3-oxobutyl phosphate + formate + H(+) [RHEA:18457]

Sub-pathway: 5-amino-6-(D-ribitylamino)uracil from GTP
Step 1 of 4: GTP cyclohydrolase II (EC 3.5.4.25). Genes: ribA (BKK50_09165, A0A1V3IIT9)
  GTP + 4 H2O = 2,5-diamino-6-hydroxy-4-(5-phosphoribosylamino)-pyrimidine + formate + 2 phosphate + 3 H(+) [RHEA:23704]
Step 2 of 4: diaminohydroxyphosphoribosylaminopyrimidine deaminase (EC 3.5.4.26); 5-amino-6-(5-phosphoribosylamino)uracil reductase (EC 1.1.1.193). Genes: BKK50_08090 (A0A1V3IKJ2)
  2,5-diamino-6-hydroxy-4-(5-phosphoribosylamino)-pyrimidine + H2O + H(+) = 5-amino-6-(5-phospho-D-ribosylamino)uracil + NH4(+) [RHEA:21868]
  5-amino-6-(5-phospho-D-ribitylamino)uracil + NADP(+) = 5-amino-6-(5-phospho-D-ribosylamino)uracil + NADPH + H(+) [RHEA:17845]

Sub-pathway: riboflavin from 2-hydroxy-3-oxobutyl phosphate and 5-amino-6-(D-ribitylamino)uracil
Step 1 of 2: 6,7-dimethyl-8-ribityllumazine synthase (EC 2.5.1.78). Genes: ribH (BKK50_09640, A0A1V3IH55)
  (2S)-2-hydroxy-3-oxobutyl phosphate + 5-amino-6-(D-ribitylamino)uracil = 6,7-dimethyl-8-(1-D-ribityl)lumazine + phosphate + 2 H2O + H(+) [RHEA:26152]
